Carbohydrate-active enzymes of one genome, by CAZy family (locus or protein name [GenBank protein]).
Glycoside Hydrolases (GH) in 39 proteins; GlycosylTransferases (GT) in 27 proteins; Carbohydrate Esterases (CE) in 10 proteins; Carbohydrate-Binding Modules (CBM) in 5 proteins

GH1
  DA434_16010 [AYD22693.1]
  DA434_15760 [AYD22647.1]
  DA434_04585 [AYD20539.1]
  DA434_15850 [AYD22664.1]
  DA434_15845 [AYD22663.1]
  DA434_02430 [AYD20142.1]
  DA434_15960 [AYD22683.1]
  DA434_16050 [AYD22700.1]
GH4
  DA434_15105 [AYD22521.1]
  DA434_04825 [AYD20584.1]
  DA434_15640 [AYD23319.1]
  DA434_13180 [AYD22154.1]
GH5
  DA434_00460 [AYD19810.1]
  DA434_13370 [AYD22187.1]
GH13
  DA434_04935 [AYD20606.1]
  DA434_15820 [AYD22658.1]
  DA434_02765 [AYD20203.1]
GH18
  DA434_07325 [AYD21055.1]
GH23
  DA434_01725 [AYD20010.1]
  DA434_05700 [AYD20747.1]
GH31
  DA434_15695 [AYD22634.1]
GH32
  DA434_09660 [AYD21494.1]
GH38
  DA434_15405 [AYD22581.1]
  DA434_13490 [AYD22211.1]
  DA434_15790 [AYD22653.1]
GH43+CBM91
  DA434_00465 [AYD19811.1]
GH65
  DA434_11510 [AYD21842.1]
  DA434_16045 [AYD22699.1]
GH73
  DA434_11505 [AYD21841.1]
  DA434_05300 [AYD20676.1]
  DA434_06635 [AYD20928.1]
GH113
  DA434_05290 [AYD20674.1]
GH123
  DA434_13375 [AYD22188.1]
GH170
  DA434_15575 [AYD22614.1]
  DA434_18760 [AYD23199.1]
GH190
  DA434_03155 [AYD20276.1]
GHnc
  DA434_11535 [AYD21847.1]
GT1
  DA434_15980 [AYD22687.1]
GT2
  DA434_01800 [AYD20025.1]
  DA434_14560 [AYD22418.1]
  DA434_06140 [AYD20833.1]
  DA434_01795 [AYD20024.1]
  DA434_14550 [AYD22416.1]
  DA434_17305 [AYD22928.1]
  DA434_13365 [AYD22186.1]
  DA434_14545 [AYD22415.1]
  DA434_14540 [AYD22414.1]
  DA434_05280 [AYD20672.1]
GT4
  DA434_04710 [AYD20562.1]
  DA434_14530 [AYD22413.1]
GT5
  DA434_04925 [AYD20604.1]
GT28
  DA434_06840 [AYD23272.1]
  DA434_00155 [AYD19797.1]
  DA434_13895 (MurG) [AYD22290.1]
  DA434_14295 [AYD22366.1]
GT32
  DA434_14570 [AYD22420.1]
GT35
  DA434_04930 [AYD20605.1]
GT44
  DA434_03770 (TcdA) [AYD20386.1]
  DA434_03750 (TcdB) [AYD20383.1]
GT51
  DA434_04390 [AYD20503.1]
  DA434_12585 [AYD22037.1]
GT119
  DA434_13900 [AYD22291.1]
  DA434_05810 [AYD20769.1]
GT125
  DA434_14565 [AYD22419.1]
CE4
  DA434_14265 (PdaA) [AYD22360.1]
  DA434_14290 [AYD22365.1]
  DA434_07380 [AYD21065.1]
  DA434_16865 [AYD22842.1]
  DA434_13640 [AYD22239.1]
  DA434_07795 [AYD21141.1]
  DA434_07310 (PdaA) [AYD21052.1]
  DA434_07970 [AYD21174.1]
  DA434_16915 [AYD22852.1]
CE9
  DA434_17755 (NagA) [AYD23007.1]
CBM34+GH13
  DA434_11520 [AYD21844.1]
CBM48+GH13
  DA434_13270 [AYD22170.1]
CBM50
  DA434_08265 [AYD21228.1]
  DA434_18365 [AYD23123.1]

The entry described above is Clostridioides difficile 020709.